A KEGG organism pathway
Organism: Methylocystis iwaonis (Prokaryotes > Bacteria > Alphaproteobacteria > Methylocystis)
Genes are placed on KEGG's reference pathway by orthology. The organism may not use every step.

Genes
- SS37A_26760: hypothetical protein [K01934; EC 6.3.3.2]
- folA (SS37A_13320): dihydrofolate reductase [K00287; EC 1.5.1.3]
- glyA_1 (SS37A_12500): serine hydroxymethyltransferase [K00600; EC 2.1.2.1]
- glyA_2 (SS37A_34090): serine hydroxymethyltransferase [K00600; EC 2.1.2.1]
- thyA (SS37A_13350): thymidylate synthase [K00560; EC 2.1.1.45]
- metH (SS37A_03080): methionine synthase [K00548; EC 2.1.1.13]

The pathway described above: Folate transport and metabolism - Methylocystis iwaonis
KEGG pathway miwa04981
Class: Organismal Systems > Digestive system
